A KEGG organism pathway
Organism: Fimbriimonas sp. LA-C6 (Prokaryotes > Bacteria > Armatimonadota > Fimbriimonadales)
Genes are placed on KEGG's reference pathway by orthology. The organism may not use every step.
Only part of this genome's gene assignments is listed here.

Reactions
- UDP-alpha-D-galactose <=> UDP-glucose. UDP-glucose <=> UDP-alpha-D-galactose (R00291, EC 5.1.3.2). Catalysed by UDP-glucose 4-epimerase: galE (DWLAC6_10670).

Name of this pathway: Galactose metabolism - Fimbriimonas sp. LA-C6
KEGG pathway fim00052
Class: Metabolism > Carbohydrate metabolism
